Tupanvirus deep ocean

Carbohydrate-active enzymes of this genome, by CAZy family (locus or protein name [GenBank protein]).
Taxonomy ID: 2126984
Lineage: Viruses; Varidnaviria; Bamfordvirae; Nucleocytoviricota; Megaviricetes; Imitervirales; Orthomivirineae; Mimiviridae; Megamimivirinae; Tupanvirus; Tupanvirus altamarinense
Glycoside Hydrolases (GH) in 4 proteins; GlycosylTransferases (GT) in 11 proteins; Carbohydrate-Binding Modules (CBM) in 5 proteins

GH18
  ORF [QKU34406.1]
GH152
  ORF [QKU33714.1]
GT2
  ORF [QKU34386.1]
  ORF [QKU33650.1]
GT4
  glycosyl transferase [QKU34507.1]
GT4+GT4+GT4
  ORF [QKU33902.1]
GT25
  ORF [QKU33950.1]
  ORF [QKU34307.1]
  glycosyl transferase family protein [QKU33490.1]
GT32
  glycosyl transferase [QKU33949.1]
  glycosyl transferase [QKU34463.1]
  glycosyl transferase [QKU33947.1]
GTnc
  ORF [QKU34537.1]
CBM2+GH18
  glycosyl hydrolase family 18 [QKU33651.1]
  ORF [QKU33527.1]
CBM13
  ORF [QKU33955.1]
  ORF [QKU33764.1]
CBM16
  ORF [QKU34437.1]